A KEGG organism pathway
Organism: Methanoculleus submarinus (Prokaryotes > Archaea > Methanobacteriota > Methanoculleus)
The steps and any description are KEGG's general ones. This genome's genes are matched to them by orthology.

Reaction sequence 1
1. D-Glucose 1-phosphate => dTDP-glucose. dTTP + D-Glucose 1-phosphate <=> Diphosphate + dTDP-glucose (R02328, EC 2.7.7.24). Catalysed by glucose-1-phosphate thymidylyltransferase: OH143_05435, OH143_07720; UDP-N-acetylglucosamine diphosphorylase / glucose-1-phosphate thymidylyltransferase / UDP-N-acetylgalactosamine diphosphorylase / glucosamine-1-phosphate N-acetyltransferase / galactosamine-1-phosphate N-acetyltransferase: OH143_05430.
2. dTDP-glucose => dTDP-4-oxo-6-deoxy-D-glucose. dTDP-glucose <=> dTDP-4-oxo-6-deoxy-D-glucose + H2O (R06513, EC 4.2.1.46). Catalysed by dTDP-glucose 4,6-dehydratase: rfbB (OH143_07710).
3. dTDP-4-oxo-6-deoxy-D-glucose <=> dTDP-4-dehydro-beta-L-rhamnose (R06514, EC 5.1.3.13). Catalysed by dTDP-4-dehydrorhamnose 3,5-epimerase: OH143_07705.
4. dTDP-4-dehydro-beta-L-rhamnose => dTDP-L-rhamnose. dTDP-L-rhamnose + NADP+ <=> dTDP-4-dehydro-beta-L-rhamnose + NADPH + H+ (R02777, EC 1.1.1.133). Catalysed by dTDP-4-dehydrorhamnose reductase: rfbD (OH143_07715).

Reaction sequence 2
1. UDP-N-acetyl-alpha-D-glucosamine => UDP-N-acetyl-2-amino-2-deoxy-D-glucuronate. UDP-N-acetyl-alpha-D-glucosamine + 2 NAD+ + H2O <=> UDP-N-acetyl-2-amino-2-deoxy-D-glucuronate + 2 NADH + 2 H+ (R00421, EC 1.1.1.136). Catalysed by UDP-N-acetyl-D-glucosamine/UDP-N-acetyl-D-galactosamine dehydrogenase: OH143_10215.
2. UDP-N-acetyl-2-amino-2-deoxy-D-glucuronate <=> UDP-N-acetyl-D-galactosaminuronic acid (R08706, EC 5.1.3.45). Catalysed by UDP-N-acetylglucosamine/UDP-N-acetyl-alpha-D-glucosaminouronate 4-epimerase: OH143_10220, OH143_10510.
3. From the substrate of step 1: UDP-N-acetyl-alpha-D-glucosamine <=> UDP-N-acetyl-D-galactosamine (R00418, EC 5.1.3.7). Catalysed by UDP-N-acetylglucosamine/UDP-N-acetyl-alpha-D-glucosaminouronate 4-epimerase: OH143_10220, OH143_10510.
4. UDP-N-acetyl-D-galactosamine => UDP-N-acetyl-D-galactosaminuronic acid. UDP-N-acetyl-D-galactosamine + 2 NAD+ + H2O <=> UDP-N-acetyl-D-galactosaminuronic acid + 2 NADH + 2 H+ (R06894, EC 1.1.1.-). Catalysed by UDP-N-acetyl-D-glucosamine/UDP-N-acetyl-D-galactosamine dehydrogenase: OH143_10215.

Reaction sequence 3
1. UDP-N-acetyl-alpha-D-glucosamine <=> UDP-N-acetyl-D-mannosamine (R00420, EC 5.1.3.14). Catalysed by UDP-N-acetylglucosamine 2-epimerase (non-hydrolysing): wecB (OH143_02185), wecB (OH143_05800), wecB (OH143_06245).
2. UDP-N-acetyl-D-mannosamine => UDP-N-acetyl-D-mannosaminouronate. UDP-N-acetyl-D-mannosamine + 2 NAD+ + H2O <=> UDP-N-acetyl-D-mannosaminouronate + 2 NADH + 2 H+ (R03317, EC 1.1.1.336). Catalysed by UDP-N-acetyl-D-mannosaminuronic acid dehydrogenase: OH143_02240, OH143_05805.

Further reactions
* UDP-glucose => UDP-glucuronate. UDP-glucose + H2O + 2 NAD+ <=> UDP-glucuronate + 2 NADH + 2 H+ (R00286, EC 1.1.1.22). Catalysed by UDPglucose 6-dehydrogenase: OH143_07795.
* UDP-2,3-diacetamido-2,3-dideoxy-alpha-D-glucuronate <=> UDP-2,3-diacetamido-2,3-dideoxy-alpha-D-mannuronate (R09600, EC 5.1.3.23). Catalysed by UDP-GlcNAc3NAcA epimerase: wecB (OH143_02235).
* D-Mannose 1-phosphate <=> GDP-mannose. GTP + D-Mannose 1-phosphate <=> Diphosphate + GDP-mannose (R00885, EC 2.7.7.13). Catalysed by mannose-1-phosphate guanylyltransferase: OH143_04220; mannose-1-phosphate guanylyltransferase / mannose-6-phosphate isomerase: OH143_10520.
* N-Acetyl-alpha-D-glucosamine 1-phosphate => UDP-N-acetyl-alpha-D-glucosamine. UTP + N-Acetyl-alpha-D-glucosamine 1-phosphate <=> Diphosphate + UDP-N-acetyl-alpha-D-glucosamine (R00416, EC 2.7.7.23). Catalysed by UDP-N-acetylglucosamine diphosphorylase / glucose-1-phosphate thymidylyltransferase / UDP-N-acetylgalactosamine diphosphorylase / glucosamine-1-phosphate N-acetyltransferase / galactosamine-1-phosphate N-acetyltransferase: OH143_05430.

Name of this pathway: O-Antigen nucleotide sugar biosynthesis - Methanoculleus submarinus
KEGG pathway msum00541
Class: Metabolism > Glycan biosynthesis and metabolism

Modules complete in this genome
* dTDP-L-Rha biosynthesis, Glc-1P => dTDP-L-Rha (M00793)
* UDP-GalNAcA biosynthesis, UDP-GlcNAc => UDP-GalNAcA (M01036)
* UDP-ManNAcA biosynthesis, UDP-GlcNAc => UDP-ManNAcA (M01014)
